Chromatin organisation > histone modifications > histone lysine methylation/demethylation > JmjC group histone demethylase activities > PKDM8-type histone demethylase
Arabidopsis thaliana, MapMan bin assignment (Mercator4 X4, Ensembl Plants 39)

Identifier: 12.3.3.9.5
Parent bin: Chromatin organisation > histone modifications > histone lysine methylation/demethylation > JmjC group histone demethylase activities

Genes assigned to this bin (1):
- AT5G46910 (Transcription factor jumonji (jmj) family protein / zinc finger (C5HC2 type) family protein)
